Succinyl-CoA degradation in Culex quinquefasciatus

Class: Ketone metabolism. Proteins placed by automatic annotation (unreviewed entries).

Sub-pathway: acetoacetyl-CoA from succinyl-CoA
Step 1 of 1: 3-oxoacid CoA-transferase (EC 2.8.3.5). Genes: 6044668 (B0WXM5)
  a 3-oxo acid + succinyl-CoA = a 3-oxoacyl-CoA + succinate [RHEA:24564]
